One subsystem of 9925 (GEMsforTrophicLevels), a genome-scale metabolic model of Capra hircus: 77 reactions and 49 genes.

1. HMR_4681, EC 4.1.1.28
   H+ + phenylalanine -> CO2 + phenethylamine  (cytosol)
   Genes: DDC

2. HMR_4682, EC 1.4.3.4, 1.4.3.21
   H2O + O2 + phenethylamine -> H+ + H2O2 + NH3 + phenylacetaldehyde  (cytosol)
   Genes: LOC102168295 or AOC2 or MAOA or ENSCHIG00000014982 or LOC102169793 or AOC1 or LOC102182869 or LOC108634360 or ENSCHIG00000024619 or LOC102170459

3. HMR_4683, EC 1.2.1.5, 1.2.1.39
   H2O + NAD+ + phenylacetaldehyde -> 2 H+ + NADH + phenylacetate  (cytosol)
   Genes: LOC102185156 or ALDH1A3 or ALDH3A1
   Evidence: PMID 15230339

4. HMR_4686, EC 1.2.1.5
   2 H+ + NADPH + phenylacetate <-> H2O + NADP+ + phenylacetaldehyde  (cytosol)
   Genes: LOC102185156 or ALDH1A3 or ALDH3A1
   Evidence: PMID 17379813, 18621017

5. Formation of Tyraminium
   H+ + NADPH + O2 + phenethylamine -> H2O + NADP+ + tyramine  (cytosol)
   Evidence: PMID 23683503

6. HMR_8535, EC 2.8.2.1
   PAPS + tyramine -> H+ + PAP + tyramine-O-sulfate  (cytosol)
   Genes: LOC102172897 or LOC102171310

7. Formation of Dopamine
   H+ + NADPH + O2 + tyramine -> dopamine + H2O + NADP+  (cytosol)
   Evidence: PMID 23683503

8. HMR_7689, EC 2.8.2.1
   dopamine + PAPS -> dopamine-3-O-sulfate + H+ + PAP  (cytosol)
   Genes: LOC102172897 or LOC102171310

9. Dopamine 4-O-Sulfotransferase, EC 2.8.2.1
   dopamine + PAPS -> H+ + PAP + Dopamine 4-O-Sulphate  (cytosol)
   Genes: LOC102172897 or LOC102171310
   Evidence: PMID 23683503

10. Dopamine 4-O-Glucuronidation, EC 2.4.1.17
   dopamine + UDP-glucuronate -> H+ + UDP + Dopamine-4-O-Glucuronide  (cytosol)
   Genes: (CHPF and CHSY1) or CSGALNACT2 or ENSCHIG00000013428 or CSGALNACT1
   Evidence: PMID 19116261

11. Dopamine 3-O-Glucuronidation, EC 2.4.1.17
   dopamine + UDP-glucuronate -> H+ + UDP + Dopamine-3-O-Glucuronide  (cytosol)
   Genes: (CHPF and CHSY1) or CSGALNACT2 or ENSCHIG00000013428 or CSGALNACT1
   Evidence: PMID 23683503

12. Tyrosinase: Dopamine Oxidation, EC 1.14.18.1
   2 dopamine + O2 -> 2 dopamine-O-quinone + 2 H2O  (cytosol)
   Genes: TYR
   Evidence: PMID 10563835

13. Dopamine-O-Quinone Oxidase
   dopamine-O-quinone + H2O2 -> H2O + 6-Hydroxydopamine-Quinone  (cytosol)
   Evidence: PMID 10563835

14. Dopamine-O-Quinone Cysteine Addition
   cysteine + dopamine-O-quinone -> 5-S-Cysteinyldopamine  (cytosol)
   Evidence: PMID 9952424

15. HMR 4702, EC 4.1.1.-
   homogentisate + NADPH + O2 -> CO2 + gentisate aldehyde + H2O + NADP+  (cytosol)

16. HMR_4703, EC 1.2.1.29
   gentisate aldehyde + H2O + NAD+ -> 2,5-dihydroxybenzoate + 2 H+ + NADH  (cytosol)
   Genes: LOC102187632
   Evidence: PMID 11569919, 16143537

17. HMR_4704, EC 1.2.3.1
   gentisate aldehyde + H2O + O2 -> 2,5-dihydroxybenzoate + H+ + H2O2  (cytosol)
   Genes: LOC102187632
   Evidence: PMID 11569919, 16143537

18. HMR_7701, EC 1.11.1.-, 1.6.3.1
   H+ + NADPH + O2 -> H2O2 + NADP+  (cytosol)
   Genes: DUOX1 or DUOX2

19. HMR_8094
   noradrenaline + PAPS -> H+ + norepinephrine sulfate + PAP  (cytosol)
   Genes: LOC102172897 or LOC102171310

20. HMR_8529, EC 1.4.3.6, 1.4.3.21, 1.4.3.22
   H2O + methylamine + O2 -> formaldehyde + H+ + H2O2 + NH3  (cytosol)
   Genes: LOC102168295 or AOC2 or ENSCHIG00000014982 or LOC102169793 or AOC1 or LOC102182869 or LOC102170459

21. HMR_3935, EC 4.4.1.22
   formaldehyde + GSH <-> hydroxymethylglutathione  (cytosol)
   Genes: HMGCL

22. HMR_8530, EC 1.1.1.1
   formaldehyde + GSH + NAD+ <-> formylglutathione + H+ + NADH  (cytosol)
   Genes: LOC102173738 or LOC102181105 or ADH7 or ADHFE1 or LOC102183581 or LOC102177153 or LOC102176872 or LOC102186197

23. HMR_8534, EC 2.8.2.1
   PAPS + triiodothyronine -> 3,5,3-triiodothyronine-4-sulfate + H+ + PAP  (cytosol)
   Genes: LOC102172897 or LOC102171310

24. HMR_8537, EC 1.14.16.2
   O2 + tetrahydrobiopterin + tyrosine -> 4alpha-hydroxytetrahydrobiopterin + L-dopa  (cytosol)
   Genes: TH

25. HMR_8542, EC 1.14.18.1
   2 L-dopa + O2 -> 2 H2O + 2 L-dopaquinone  (cytosol)
   Genes: TYR

26. HMR_8541, EC 1.14.18.1
   O2 + 2 tyrosine -> 2 L-dopa  (cytosol)
   Genes: TYR

27. HMR_8630, EC 1.14.18.1
   2 4-coumarate + O2 -> 2 caffeate  (cytosol)
   Genes: TYR

28. Methylamine Oxidase, EC 1.4.3.6
   H2O + methylamine + O2 -> formaldehyde + H2O2 + NH4+  (cytosol)
   Genes: LOC102168295 or AOC2 or ENSCHIG00000014982 or LOC102169793 or AOC1 or LOC102182869 or LOC102170459
   Evidence: PMID 11136547, 14715500, 9131641

29. Tyrosinase
   5,6-dihydroxyindole-2-carboxylate -> Melanin  (cytosol)
   Genes: TYRP1
   Evidence: PMID 9434945

30. Steryl-Sulfatase, EC 3.1.6.2
   H2O + 3,3-diiodo-L-thyronine-4-O-sulfate <-> H+ + sulfate + 3,3-diiodo-L-thyronine  (Golgi apparatus)
   Genes: STS
   Evidence: PMID 11861502, 2765556, 3988241, 7263841, 8767510

31. Steryl-Sulfatase, EC 3.1.6.2
   H2O + 3,5-diiodo-L-thyronine-4-O-sulfate <-> H+ + sulfate + 3,5-diiodo-L-thyronine  (Golgi apparatus)
   Genes: STS
   Evidence: PMID 11861502, 2765556, 3988241, 7263841, 8767510

32. Steryl-Sulfatase, EC 3.1.6.2
   H2O + 3-monoiodo-L-thyronine-4-O-sulfate <-> H+ + sulfate + 3-monoiodo-L-thyronine  (Golgi apparatus)
   Genes: STS
   Evidence: PMID 11861502, 2765556, 3988241, 7263841, 8767510

33. Steryl-Sulfatase, EC 3.1.6.2
   H2O + 3,3-diiodo-L-thyronine-4-O-sulfate <-> 3,3-diiodo-L-thyronine + H+ + sulfate  (endoplasmic reticulum)
   Genes: STS
   Evidence: PMID 11861502, 2765556, 3988241, 7263841, 8767510

34. Steryl-Sulfatase, EC 3.1.6.2
   H2O + 3,5-diiodo-L-thyronine-4-O-sulfate <-> 3,5-diiodo-L-thyronine + H+ + sulfate  (endoplasmic reticulum)
   Genes: STS
   Evidence: PMID 11861502, 2765556, 3988241, 7263841, 8767510

35. Steryl-Sulfatase, EC 3.1.6.2
   H2O + 3-monoiodo-L-thyronine-4-O-sulfate <-> 3-monoiodo-L-thyronine + H+ + sulfate  (endoplasmic reticulum)
   Genes: STS
   Evidence: PMID 11861502, 2765556, 3988241, 7263841, 8767510

36. Glucuronosyltransferase, EC 2.4.1.17
   UDP-glucuronate + 3,5,3,5-Tetraiodothyroacetate -> H+ + UDP + 3,5,3,5-Tetraiodothyroacetate-Beta-D-Glucuronoside  (endoplasmic reticulum)
   Genes: LOC102190288
   Evidence: PMID 3090812, 7364927, 8070342, 9633995

37. Glucuronosyltransferase, EC 2.4.1.17
   UDP-glucuronate + 3,3,5-Triiodothyroacetate -> H+ + UDP + 3,3,5-Triiodothyroacetate-Beta-D-Glucuronoside  (endoplasmic reticulum)
   Genes: LOC102190288
   Evidence: PMID 2229315, 8070342, 9633995

38. Glucuronosyltransferase, EC 2.4.1.17
   UDP-glucuronate + 3,5,3-Triiodothyroacetate -> H+ + UDP + 3,5,3-Triiodothyroacetate-Beta-D-Glucuronoside  (endoplasmic reticulum)
   Genes: LOC102190288
   Evidence: PMID 2229315, 8070342, 9633995

39. Glucuronosyltransferase, EC 2.4.1.17
   UDP-glucuronate + 3,5-Diiodothyroacetate -> H+ + UDP + 3,5-Diiodothyroacetate-Beta-D-Glucuronoside  (endoplasmic reticulum)
   Genes: LOC102190288
   Evidence: PMID 2627761, 7410532, 8070342, 9633995

40. Glutathione Transferase, EC 2.5.1.18
   GSH + L-dopaquinone <-> 5-S-glutathionyl-L-dopa  (peroxisome)
   Genes: GSTK1
   Evidence: PMID 10903891

41. Glutathione Transferase, EC 2.5.1.18
   GSH + adrenochrome <-> 5-S-glutathionyl-adrenochrome hydroquinone  (peroxisome)
   Genes: GSTK1
   Evidence: PMID 9038184, 9164836

42. Glutathione Transferase, EC 2.5.1.18
   GSH + noradrenochrome <-> 5-S-glutathionyl-noradrenochrome hydroquinone  (peroxisome)
   Genes: GSTK1
   Evidence: PMID 9038184, 9164836

43. Glutathione Transferase, EC 2.5.1.18
   GSH + L-dopachrome <-> 5-S-glutathionyl-dopachrome hydroquinone  (peroxisome)
   Genes: GSTK1
   Evidence: PMID 10903891

44. Glutathione Transferase, EC 2.5.1.18
   GSH + dopaminochrome <-> 5-S-glutathionyl-aminochrome reduced  (peroxisome)
   Genes: GSTK1
   Evidence: PMID 10783391, 12042665, 12618591, 12720545, 14742434, 1885604, 2034681, 2345169, 7587384, 7789971, 8276420, 8307579, 8473333, 8617495, 8703034, 9278457, 9396740, 9417084, 9480897, 9503014

45. Peroxidase, EC 1.11.1.7
   H2O2 + dopamine -> 2 H2O + dopamine-O-quinone  (lysosome)
   Genes: PRDX6 or MPO or ENSCHIG00000024102
   Evidence: PMID 9164836

46. Peroxidase, EC 1.11.1.7
   H2O2 + dopamine -> 2 H2O + dopamine-O-quinone  (peroxisome)
   Evidence: PMID 9164836

47. Glutathione Transferase, EC 2.5.1.18
   GSH + dopamine-O-quinone <-> 5-S-glutathionyl-dopamine  (peroxisome)
   Genes: GSTK1
   Evidence: PMID 10903891, 9164836

48. Tyrosinase, EC 1.14.18.1
   O2 + hordenine -> H2O + N,N-dimethyldopaminequinone  (Golgi apparatus)
   Genes: TYR
   Evidence: PMID 10620346

49. Tyrosinase, EC 1.14.18.1
   O2 + hordenine -> H2O + N,N-dimethyldopaminequinone  (lysosome)
   Genes: TYR
   Evidence: PMID 10620346

50. Methionine Synthase, EC 2.1.1.13
   noradrenaline -> 5 H+ + noradrenochrome  (endoplasmic reticulum)

51. Acetylation of Tyrosine, EC 2.3.1.1
   acetyl-CoA + tyrosine -> CoA + H+ + N-Acetyl-Tyrosine  (mitochondria)
   Evidence: PMID 7705801, 2507878, 11005799

52. Alternative Route for Formation of Succinylacetone, from Fumarylacetoacetate
   fumarylacetoacetate + H+ + NADH -> NAD+ + Succinyl-Acetoacetate  (cytosol)
   Evidence: PMID 270706, 8790725, 12052898, 16448836, 7246125, 8776026

53. Alternative Route for Formation of Succinylacetone, from Succinyl-Acetoacetate
   H+ + Succinyl-Acetoacetate -> CO2 + Succinylacetone  (cytosol)
   Evidence: PMID 270706, 8790725, 12052898, 16448836, 7246125, 8776026

54. Alternative Route for Formation of Succinylacetone, from Maleylacetoacetate
   4-maleylacetoacetate + H+ + NADH -> NAD+ + Succinyl-Acetoacetate  (cytosol)
   Evidence: PMID 270706, 8790725, 12052898, 16448836, 7246125, 8776026

55. Formation of Vanilpyruvic Acid from Vanilalanine, EC 2.6.1.2
   3-O-methyldopa + AKG <-> glutamate + Vanilpyruvic Acid  (cytosol)
   Genes: GPT or GPT2

56. Formation of Vanil-Lactate
   H+ + NADH + Vanilpyruvic Acid <-> NAD+ + Vanil-Lactate  (cytosol)

57. Acetylation of 3-Methoxy-Tyrosine
   acetyl-CoA + 3-O-methyldopa -> CoA + H+ + N-Acetylvanilalanine  (mitochondria)

58. 3, 4-Dihydroxyphenylethanol:NADP+ Reductase, EC 1.1.1.2
   3,4-dihydroxyphenylacetaldehyde + H+ + NADPH -> NADP+ + 3,4-Dihydroxyphenylethanol  (cytosol)
   Genes: AKR1A1
   Evidence: PMID 10797558

59. Gamma-Glutamyltransferase, EC 2.3.2.2
   H2O + 5-S-glutathionyl-L-dopa <-> glutamate + 5-S-Cysteinylglycine Dopa  (extracellular)
   Genes: GGT5
   Evidence: PMID 9195564

60. Cysteinylglycine Dipeptidase
   H2O + 5-S-Cysteinylglycine Dopa -> glycine + 5-S-cysteinyldopa  (extracellular)
   Evidence: PMID 9195564

61. HMR_4685, EC 1.2.1.5, 1.2.1.39
   H2O + NAD+ + phenylacetaldehyde -> 2 H+ + NADH + phenylacetate  (mitochondria)
   Genes: LOC102185156 or ALDH1A3 or ALDH3A1
   Evidence: PMID 15230339

62. HMR_4687, EC 1.2.1.5
   2 H+ + NADPH + phenylacetate <-> H2O + NADP+ + phenylacetaldehyde  (mitochondria)
   Genes: LOC102185156 or ALDH1A3 or ALDH3A1
   Evidence: PMID 17379813, 18621017

63. HMR_6988, EC 1.11.1.8
   2 H+ + H2O2 + 2 iodide -> 2 H2O + iodine  (cytosol)
   Genes: TPO

64. HMR_8543, EC 1.11.1.8
   3-iodo-L-tyrosine + iodine -> 3,5-diiodo-L-tyrosine + H+ + iodide  (cytosol)
   Genes: TPO

65. HMR_8544, EC 1.11.1.8
   iodine + tyrosine -> 3-iodo-L-tyrosine + H+ + iodide  (cytosol)
   Genes: TPO

66. HMR_8533, EC 1.14.18.1
   2 2-carboxy-2,3-dihydro-5,6-dihydroxyindole + O2 -> 2 H2O + 2 L-dopachrome  (cytosol)
   Genes: TYR

67. HMR_9733
   H+ + L-dopachrome -> CO2 + 5,6-dihydroxyindole  (cytosol)

68. HMR_9734, EC 1.14.18.1
   O2 + 2 5,6-dihydroxyindole -> 2 H2O + 2 indole-5,6-quinone  (cytosol)
   Genes: TYR

69. HMR_8540
   5,6-dihydroxyindole-2-carboxylate + O2 + indole-5,6-quinone -> H2O + eumelanin  (cytosol)

70. RE3198
   H+ + L-dopachrome + NADH <-> 2-carboxy-2,3-dihydro-5,6-dihydroxyindole + NAD+  (cytosol)
   Evidence: PMID 11744399

71. L-Dopachrome Decarboxylation
   H+ + L-dopachrome -> CO2 + dopaminochrome  (cytosol)
   Evidence: PMID 23683503

72. 2, 3-Dihydro-1H-Indole-5, 6-Dione Tautomerization
   2,3-Dihydro-1H-Indole-5,6-Dione <-> dopaminochrome  (cytosol)

73. Tyrosinase: 5, 6-Dihydroxyindole Oxygen Oxidoreductase, EC 1.14.18.1
   2 dopaminochrome + O2 -> 2 H2O + 2 indole-5,6-quinone  (cytosol)
   Genes: TYR
   Evidence: PMID 24548101

74. Leukoaminochrome Autoxidation
   leukoaminochrome + O2 -> H2O2 + 2,3-Dihydro-1H-Indole-5,6-Dione  (cytosol)
   Evidence: PMID 22966478

75. Dt-Diaphorase: NADP Quinone Oxireductase
   H+ + NADPH + 2,3-Dihydro-1H-Indole-5,6-Dione -> leukoaminochrome + NADP+  (cytosol)
   Genes: NQO1
   Evidence: PMID 22966478

76. Dt-Diaphorase: NAD Quinone Oxireductase
   H+ + NADH + 2,3-Dihydro-1H-Indole-5,6-Dione -> leukoaminochrome + NAD+  (cytosol)
   Genes: NQO1
   Evidence: PMID 22966478

77. 2, 3-Dihydro-1H-Indole-5, 6-Dione Glutathione Conjugation, EC 2.5.1.18
   GSH + 2,3-Dihydro-1H-Indole-5,6-Dione <-> 4-S-Glutathionyl-5,6-Dihydroxyindoline  (cytosol)
   Genes: LOC102185621
   Evidence: PMID 24548101

Genes: HMGCL, DDC, LOC102168295, AOC2, MAOA, ENSCHIG00000014982, LOC102169793, AOC1, LOC102182869, LOC108634360, ENSCHIG00000024619, LOC102170459, LOC102185156, ALDH1A3, ALDH3A1, LOC102187632, TPO, LOC102172897, LOC102171310, DUOX1, DUOX2, LOC102173738, LOC102181105, ADH7, ADHFE1, LOC102183581, LOC102177153, LOC102176872, LOC102186197, TYR, TH, TYRP1, STS, LOC102190288, GSTK1, PRDX6, MPO, ENSCHIG00000024102, GPT, GPT2, CHPF, CHSY1, CSGALNACT2, ENSCHIG00000013428, CSGALNACT1, AKR1A1, GGT5, NQO1, LOC102185621

Subsystem: Tyrosine metabolism